Ubiquinone biosynthesis in Breoghania corrubedonensis

Class: Cofactor biosynthesis. Proteins placed by automatic annotation (unreviewed entries).

Member: 4-hydroxybenzoate polyprenyltransferase (EC 2.5.1.39). Genes: ubiA (C8N35_101322, A0A2T5VEU8)
  all-trans-octaprenyl diphosphate + 4-hydroxybenzoate = 4-hydroxy-3-(all-trans-octaprenyl)benzoate + diphosphate [RHEA:27782]
Member: 2-methoxy-6-polyprenyl-1,4-benzoquinol methylase (EC 2.1.1.201); demethylmenaquinone methyltransferase (EC 2.1.1.163). Genes: ubiE (C8N35_101828, A0A2T5VGB3)
  a 2-methoxy-6-(all-trans-polyprenyl)benzene-1,4-diol + S-adenosyl-L-methionine = a 5-methoxy-2-methyl-3-(all-trans-polyprenyl)benzene-1,4-diol + S-adenosyl-L-homocysteine + H(+) [RHEA:28286]
  a 2-demethylmenaquinol + S-adenosyl-L-methionine = a menaquinol + S-adenosyl-L-homocysteine + H(+) [RHEA:42640]
Member: 3-demethylubiquinol 3-O-methyltransferase (EC 2.1.1.64); 2-polyprenyl-6-hydroxyphenol methylase (EC 2.1.1.222). Genes: ubiG (C8N35_108195, A0A2T5V5X6)
  a 3-demethylubiquinol + S-adenosyl-L-methionine = a ubiquinol + S-adenosyl-L-homocysteine + H(+) [RHEA:44380]
  a 3-(all-trans-polyprenyl)benzene-1,2-diol + S-adenosyl-L-methionine = a 2-methoxy-6-(all-trans-polyprenyl)phenol + S-adenosyl-L-homocysteine + H(+) [RHEA:31411]
Other members. Genes: C8N35_105127 (A0A2T5V8N9), ubiV (C8N35_103187, A0A2T5VB76), ubiU (C8N35_103186, A0A2T5VB80), C8N35_101829 (A0A2T5VGA1), C8N35_1011563 (A0A2T5VIB9)
